Pathway: Folate biosynthesis - Desulforamulus ruminis
KEGG pathway dru00790
Organism: Desulforamulus ruminis (Prokaryotes > Bacteria > Clostridia > Desulforamulus)
The steps and any description are KEGG's general ones. This genome's genes are matched to them by orthology.
Class: Metabolism > Metabolism of cofactors and vitamins

[Tetrahydrofolate biosynthesis, GTP => THF (module M00126, partly present)]
1. GTP => Formamidopyrimidine nucleoside triphosphate. GTP + H2O <=> Formamidopyrimidine nucleoside triphosphate (R00428, EC 3.5.4.16). Catalysed by GTP cyclohydrolase IA: Desru_2216.
2. Formamidopyrimidine nucleoside triphosphate => 2,5-Diaminopyrimidine nucleoside triphosphate. Formamidopyrimidine nucleoside triphosphate + H2O <=> 2,5-Diaminopyrimidine nucleoside triphosphate + Formate (R05046, EC 3.5.4.16). Catalysed by GTP cyclohydrolase IA: Desru_2216.
3. 2,5-Diaminopyrimidine nucleoside triphosphate <=> 2,5-Diamino-6-(5'-triphosphoryl-3',4'-trihydroxy-2'-oxopentyl)-amino-4-oxopyrimidine (R05048, EC 3.5.4.16). Catalysed by GTP cyclohydrolase IA: Desru_2216.
4. 2,5-Diamino-6-(5'-triphosphoryl-3',4'-trihydroxy-2'-oxopentyl)-amino-4-oxopyrimidine => 7,8-Dihydroneopterin 3'-triphosphate. 7,8-Dihydroneopterin 3'-triphosphate + H2O <=> 2,5-Diamino-6-(5'-triphosphoryl-3',4'-trihydroxy-2'-oxopentyl)-amino-4-oxopyrimidine (R04639, EC 3.5.4.16). Catalysed by GTP cyclohydrolase IA: Desru_2216.
5. 7,8-Dihydroneopterin 3'-triphosphate => Dihydroneopterin phosphate. Reaction R04638. No gene is listed for this step.
6. Dihydroneopterin phosphate => 7,8-Dihydroneopterin. Reaction R04621. No gene is listed for this step.
Alternative to steps 5-6: 7,8-Dihydroneopterin 3'-triphosphate => 7,8-Dihydroneopterin. 7,8-Dihydroneopterin 3'-triphosphate + 3 H2O <=> 7,8-Dihydroneopterin + 3 Orthophosphate (R04620, EC 3.1.3.1). Catalysed by alkaline phosphatase: Desru_0432.
7. 7,8-Dihydroneopterin => 6-(Hydroxymethyl)-7,8-dihydropterin. 7,8-Dihydroneopterin <=> Glycolaldehyde + 6-(Hydroxymethyl)-7,8-dihydropterin (R03504, EC 4.1.2.25). Catalysed by 7,8-dihydroneopterin aldolase/epimerase/oxygenase: Desru_0233.
8. 6-(Hydroxymethyl)-7,8-dihydropterin => 6-Hydroxymethyl-7,8-dihydropterin diphosphate. ATP + 6-(Hydroxymethyl)-7,8-dihydropterin <=> AMP + 6-Hydroxymethyl-7,8-dihydropterin diphosphate (R03503, EC 2.7.6.3). Catalysed by 2-amino-4-hydroxy-6-hydroxymethyldihydropteridine diphosphokinase: Desru_0234.
9. From the product of step 7: 6-(Hydroxymethyl)-7,8-dihydropterin => Dihydropteroate. 6-(Hydroxymethyl)-7,8-dihydropterin + 4-Aminobenzoate <=> Dihydropteroate + H2O (R03066, EC 2.5.1.15). Catalysed by dihydropteroate synthase: Desru_0232.
10. From the product of step 8: 6-Hydroxymethyl-7,8-dihydropterin diphosphate => Dihydropteroate. 6-Hydroxymethyl-7,8-dihydropterin diphosphate + 4-Aminobenzoate <=> Diphosphate + Dihydropteroate (R03067, EC 2.5.1.15). Catalysed by dihydropteroate synthase: Desru_0232.
11. Dihydropteroate => Dihydrofolate. ATP + Dihydropteroate + L-Glutamate <=> ADP + Orthophosphate + Dihydrofolate (R02237, EC 6.3.2.12, 6.3.2.17). Catalysed by dihydrofolate synthase / folylpolyglutamate synthase: Desru_1015.
12. Dihydrofolate <=> Tetrahydrofolate. Reaction R00936 or R00939. No gene is listed for this step.

[PreQ1 biosynthesis, GTP => 7-Aminomethyl-7-deazaguanine (module M00988, partly present)]
1. GTP => Formamidopyrimidine nucleoside triphosphate. Reaction R00428 (Desru_2216), as in step 1 of module M00126.
2. Formamidopyrimidine nucleoside triphosphate => 2,5-Diaminopyrimidine nucleoside triphosphate. Reaction R05046 (Desru_2216), as in step 2 of module M00126.
3. 2,5-Diaminopyrimidine nucleoside triphosphate => 2,5-Diamino-6-(5'-triphosphoryl-3',4'-trihydroxy-2'-oxopentyl)-amino-4-oxopyrimidine. Reaction R05048 (Desru_2216), as in step 3 of module M00126.
4. 2,5-Diamino-6-(5'-triphosphoryl-3',4'-trihydroxy-2'-oxopentyl)-amino-4-oxopyrimidine => 7,8-Dihydroneopterin 3'-triphosphate. Reaction R04639 (Desru_2216), as in step 4 of module M00126.
5. 7,8-Dihydroneopterin 3'-triphosphate => 6-Carboxy-5,6,7,8-tetrahydropterin. 7,8-Dihydroneopterin 3'-triphosphate + H2O <=> 6-Carboxy-5,6,7,8-tetrahydropterin + Acetaldehyde + Triphosphate (R09959, EC 4.1.2.50). Catalysed by 6-pyruvoyltetrahydropterin/6-carboxytetrahydropterin synthase: Desru_2220.
6. 6-Carboxy-5,6,7,8-tetrahydropterin => 7-Carboxy-7-carbaguanine. 6-Carboxy-5,6,7,8-tetrahydropterin <=> 7-Carboxy-7-carbaguanine + Ammonia (R10002, EC 4.3.99.3). Catalysed by 7-carboxy-7-deazaguanine synthase: Desru_2217.
7. 7-Carboxy-7-carbaguanine => 7-Cyano-7-carbaguanine. 2 ATP + Ammonia + 7-Carboxy-7-carbaguanine <=> 2 AMP + 2 Diphosphate + 7-Cyano-7-carbaguanine (R09978, EC 6.3.4.20). Catalysed by 7-cyano-7-deazaguanine synthase: Desru_2219.
8. 7-Cyano-7-carbaguanine => 7-Aminomethyl-7-carbaguanine. Reaction R07605. No gene is listed for this step.

[Molybdenum cofactor biosynthesis, GTP => molybdenum cofactor (module M00880, partly present)]
1. GTP => (8S)-3',8-Cyclo-7,8-dihydroguanosine 5'-triphosphate. GTP + S-Adenosyl-L-methionine + Reduced acceptor <=> (8S)-3',8-Cyclo-7,8-dihydroguanosine 5'-triphosphate + 5'-Deoxyadenosine + L-Methionine + Acceptor (R09394, EC 4.1.99.22). Catalysed by GTP 3',8-cyclase: Desru_1391.
2. (8S)-3',8-Cyclo-7,8-dihydroguanosine 5'-triphosphate => Precursor Z. (8S)-3',8-Cyclo-7,8-dihydroguanosine 5'-triphosphate + H2O <=> Precursor Z + Diphosphate (R11372, EC 4.6.1.17). Catalysed by cyclic pyranopterin monophosphate synthase: Desru_1392.
3. Precursor Z => Molybdopterin. Reaction R09395. No gene is listed for this step.
4. Molybdopterin => Adenylated molybdopterin. ATP + Molybdopterin <=> Diphosphate + Adenylated molybdopterin (R09726, EC 2.7.7.75). Catalysed by molybdopterin adenylyltransferase: Desru_0756.
5. Adenylated molybdopterin => Molybdoenzyme molybdenum cofactor. Adenylated molybdopterin + Molybdate <=> Molybdoenzyme molybdenum cofactor + AMP + H2O (R09735, EC 2.10.1.1). Catalysed by molybdopterin molybdotransferase: Desru_0752, Desru_0753, Desru_0420.

[Further reactions]
GTP => 2,5-Diamino-6-(5-phospho-D-ribosylamino)pyrimidin-4(3H)-one. GTP + 4 H2O <=> Formate + 2,5-Diamino-6-(5-phospho-D-ribosylamino)pyrimidin-4(3H)-one + 2 Orthophosphate (R00425, EC 3.5.4.25). Catalysed by 3,4-dihydroxy 2-butanone 4-phosphate synthase / GTP cyclohydrolase II: Desru_1708.
7,8-Dihydroneopterin 3'-triphosphate => 6-Pyruvoyltetrahydropterin. 7,8-Dihydroneopterin 3'-triphosphate <=> 6-Pyruvoyltetrahydropterin + Triphosphate (R04286, EC 4.2.3.12). Catalysed by 6-pyruvoyltetrahydropterin/6-carboxytetrahydropterin synthase: Desru_2220.
7,8-Dihydroneopterin => 7,8-Dihydroxanthopterin. 7,8-Dihydroneopterin + Oxygen <=> 7,8-Dihydroxanthopterin + Formate + Glycolaldehyde (R11037, EC 1.13.11.81). Catalysed by 7,8-dihydroneopterin aldolase/epimerase/oxygenase: Desru_0233.
7,8-Dihydroneopterin <=> 7,8-Dihydromonapterin (R11073, EC 5.1.99.8). Catalysed by 7,8-dihydroneopterin aldolase/epimerase/oxygenase: Desru_0233.
4-(beta-D-Ribofuranosyl)aniline 5'-phosphate + 6-Hydroxymethyl-7,8-dihydropterin diphosphate => N-[(7,8-Dihydropterin-6-yl)methyl]-4-(beta-D-ribofuranosyl)aniline 5'-phosphate. 6-Hydroxymethyl-7,8-dihydropterin diphosphate + 4-(beta-D-Ribofuranosyl)aniline 5'-phosphate <=> N-[(7,8-Dihydropterin-6-yl)methyl]-4-(beta-D-ribofuranosyl)aniline 5'-phosphate + Diphosphate (R10339, EC 2.5.1.105). Catalysed by 7,8-dihydropterin-6-yl-methyl-4-(beta-D-ribofuranosyl)aminobenzene 5'-phosphate synthase: Desru_2613.
Tetrahydrofolate <=> THF-L-glutamate. ATP + Tetrahydrofolate + L-Glutamate <=> ADP + Orthophosphate + THF-L-glutamate (R00942, EC 6.3.2.17). Catalysed by dihydrofolate synthase / folylpolyglutamate synthase: Desru_1015.
Molybdoenzyme molybdenum cofactor => Guanylyl molybdenum cofactor. Molybdoenzyme molybdenum cofactor + GTP <=> Guanylyl molybdenum cofactor + Diphosphate (R11581, EC 2.7.7.77). Catalysed by molybdenum cofactor guanylyltransferase: Desru_3013.
Molybdoenzyme molybdenum cofactor => Cytidylyl molybdenum cofactor. Molybdoenzyme molybdenum cofactor + CTP <=> Cytidylyl molybdenum cofactor + Diphosphate (R11582, EC 2.7.7.76). Catalysed by molybdenum cofactor cytidylyltransferase: Desru_0531.
THF-polyglutamate <=> THF-polyglutamate. ATP + THF-polyglutamate(n) + L-Glutamate <=> ADP + Orthophosphate + THF-polyglutamate(n+1) (R04241, EC 6.3.2.17). Catalysed by dihydrofolate synthase / folylpolyglutamate synthase: Desru_1015.
